Regulon: 676741680 targets
Species: Sisymbrium irio
Database: PlantRegMap
Method: promoter motif matches that lie in conserved elements or pass the FunTFBS conservation filter

Targets with a functional binding site (FunTFBS) (100):
676776032, 676750634, 676725382, 676752492, 676784686, 676709214, 676772022, 676746146, 676730650, 676727610, 676743814, 676709914, 676758068, 676737478, 676775158, 676723226, 676768190, 676710016, 676784412, 676760360, 676755980, 676712782, 676715962, 676777698, 676774324,
676726030, 676752086, 676760014, 676726066, 676741660, 676760722, 676762724, 676739586, 676790276, 676743508, 676753588, 676737206, 676765048, 676746054, 676732826, 676724398, 676780692, 676753104, 676743308, 676782246, 676754952, 676709912, 676764800, 676726044, 676757632,
676721364, 676780694, 676741242, 676764120, 676723944, 676738036, 676784608, 676714390, 676790976, 676734902, 676760358, 676773040, 676780190, 676739342, 676724198, 676725238, 676729592, 676732314, 676744100, 676728924, 676725694, 676733568, 676740354, 676735968, 676787882,
676754434, 676712784, 676791770, 676727650, 676720696, 676740790, 676790164, 676768526, 676762862, 676734808, 676746014, 676727612, 676735966, 676731738, 676731352, 676709564, 676780892, 676740490, 676739346, 676759140, 676782244, 676734556, 676709422, 676737108, 676721546

Targets with a motif in a conserved element (658):
676724088, 676713098, 676739366, 676713750, 676753498, 676781374, 676715848, 676789046, 676742286, 676785548, 676728496, 676739516, 676735754, 676725570, 676746218, 676774526, 676711000, 676794466, 676723656, 676725802, 676788006, 676749100, 676774534, 676739324, 676721558,
676792684, 676766788, 676743876, 676735500, 676741360, 676716346, 676788984, 676735482, 676735484, 676717730, 676740496, 676725992, 676716540, 676728586, 676761956, 676789454, 676731170, 676737466, 676775912, 676713998, 676742434, 676785710, 676752486, 676731320, 676773860,
676766118, 676777796, 676733260, 676768696, 676789596, 676737926, 676717114, 676742474, 676771894, 676759768, 676715544, 676787796, 676773170, 676794652, 676792596, 676742298, 676792998, 676763258, 676729554, 676757870, 676788532, 676724670, 676761054, 676719172, 676725450,
676754536, 676766878, 676726862, 676754360, 676744148, 676780836, 676785718, 676780628, 676792470, 676755220, 676742774, 676752480, 676773216, 676762696, 676729958, 676754078, 676737326, 676724214, 676760366, 676725942, 676714708, 676724226, 676743172, 676763704, 676739706,
676750682, 676741138, 676720484, 676738826, 676717984, 676752038, 676773248, 676786754, 676738052, 676746004, 676752178, 676771192, 676758416, 676792912, 676722928, 676723166, 676733564, 676787798, 676759806, 676729462, 676751066, 676767618, 676724230, 676735116, 676740462,
676731058, 676718206, 676714936, 676760768, 676725428, 676725948, 676740144, 676710084, 676751980, 676752184, 676735050, 676759334, 676738054, 676727312, 676746124, 676714984, 676732104, 676763130, 676744164, 676729606, 676757884, 676765104, 676735048, 676718074, 676741004,
676730270, 676757634, 676709522, 676709894, 676774580, 676719306, 676743642, 676717214, 676737654, 676749608, 676739628, 676762508, 676742972, 676742850, 676753610, 676749328, 676726712, 676782138, 676728404, 676723742, 676723358, 676740546, 676745416, 676794454, 676746052,
676739746, 676775160, 676745154, 676746532, 676757714, 676727520, 676742974, 676776610, 676735918, 676754688, 676775824, 676718270, 676752428, 676739508, 676727210, 676737792, 676710056, 676744632, 676717786, 676752678, 676737974, 676725988, 676759580, 676736126, 676776206,
676727568, 676735120, 676727404, 676726434, 676739150, 676756410, 676776724, 676791438, 676784406, 676753522, 676724758, 676782060, 676762648, 676759384, 676732966, 676726432, 676744832, 676734870, 676739614, 676743932, 676742210, 676766838, 676734558, 676726866, 676726362,
676730068, 676754778, 676762182, 676721230, 676750646, 676789962, 676772152, 676789902, 676740624, 676753390, 676783006, 676712390, 676778056, 676731810, 676723686, 676746730, 676714028, 676761888, 676717316, 676732662, 676734028, 676751850, 676708346, 676746040, 676752272,
676782416, 676747512, 676756870, 676788134, 676759968, 676709590, 676736362, 676710942, 676728720, 676794648, 676718314, 676725500, 676746548, 676740132, 676754394, 676721024, 676734076, 676746728, 676708222, 676742092, 676790006, 676772674, 676717718, 676746062, 676757324,
676765820, 676746986, 676735560, 676737084, 676716216, 676759354, 676760654, 676730170, 676731740, 676724784, 676745930, 676789722, 676762352, 676720366, 676738224, 676780104, 676765758, 676760276, 676788180, 676742152, 676788858, 676735302, 676786186, 676792636, 676712918,
676707778, 676714352, 676744262, 676754396, 676743206, 676743998, 676727150, 676740352, 676729498, 676725354, 676713228, 676735674, 676753608, 676744162, 676783164, 676751052, 676787474, 676752498, 676745640, 676774800, 676744650, 676767278, 676752570, 676773250, 676748080,
676723176, 676765126, 676759752, 676713058, 676771130, 676739374, 676776662, 676793976, 676777838, 676758938, 676759250, 676710778, 676758676, 676755900, 676745188, 676771790, 676732738, 676721754, 676732506, 676786938, 676717916, 676771694, 676727164, 676733448, 676782910,
676729442, 676733724, 676721608, 676713722, 676751894, 676782548, 676764966, 676723316, 676723248, 676737972, 676783660, 676788178, 676776168, 676709784, 676729478, 676739340, 676707850, 676735834, 676739744, 676756748, 676727240, 676742462, 676788580, 676744296, 676744652,
676707826, 676707932, 676767326, 676725902, 676714986, 676761890, 676755880, 676728470, 676726624, 676763874, 676758876, 676786352, 676786360, 676756728, 676761920, 676737978, 676748138, 676727306, 676789726, 676724262, 676776660, 676708408, 676755450, 676715896, 676767992,
676790946, 676767428, 676727442, 676748078, 676733150, 676735570, 676715622, 676774442, 676714522, 676717430, 676733708, 676754378, 676721444, 676793028, 676754282, 676734738, 676765070, 676767576, 676754362, 676789568, 676716912, 676779102, 676739372, 676757890, 676724642,
676744218, 676777734, 676761876, 676739958, 676758880, 676729758, 676783706, 676741622, 676721792, 676781928, 676754534, 676733562, 676747016, 676728002, 676787540, 676729204, 676754280, 676719098, 676743566, 676718062, 676744240, 676749566, 676720370, 676756488, 676789212,
676780112, 676720382, 676738668, 676785312, 676724204, 676784494, 676752150, 676759740, 676727024, 676779998, 676773480, 676727982, 676780904, 676744996, 676757626, 676725178, 676730944, 676791086, 676733660, 676720520, 676742792, 676715498, 676753866, 676753842, 676719512,
676724684, 676737794, 676774384, 676726802, 676762316, 676753354, 676718598, 676752494, 676744228, 676709572, 676715282, 676729742, 676786354, 676732610, 676717748, 676717882, 676725278, 676721104, 676740654, 676727970, 676760892, 676759538, 676742472, 676758864, 676724242,
676739338, 676783702, 676737848, 676724640, 676715306, 676757574, 676735792, 676791996, 676738238, 676749112, 676739380, 676712444, 676767040, 676751686, 676745878, 676780132, 676786246, 676749230, 676715990, 676734652, 676713100, 676781996, 676755650, 676759380, 676766880,
676758658, 676755090, 676721314, 676751386, 676731426, 676764914, 676734650, 676737892, 676758300, 676756350, 676776602, 676708874, 676709898, 676712056, 676730098, 676782614, 676735886, 676782182, 676730986, 676737150, 676728316, 676758888, 676730024, 676735804, 676774356,
676730962, 676749902, 676779480, 676759022, 676721144, 676788116, 676786054, 676782136, 676727918, 676723244, 676764376, 676735544, 676758852, 676752304, 676757656, 676735916, 676740680, 676762318, 676748322, 676761874, 676754756, 676759584, 676770644, 676759610, 676754710,
676787898, 676756138, 676732312, 676761056, 676716600, 676713200, 676737938, 676729506, 676758428, 676742820, 676728000, 676780764, 676757628, 676737832, 676729138, 676762892, 676793338, 676755590, 676743242, 676749864, 676736662, 676713696, 676719612, 676756746, 676723706,
676762434, 676744864, 676772538, 676759356, 676732102, 676728350, 676727860, 676743384, 676785048, 676736104, 676795024, 676743170, 676770294, 676787974, 676750136, 676755888, 676723178, 676784612, 676724592, 676743980, 676761720, 676724982, 676759858, 676712388, 676780090,
676746684, 676740498, 676717112, 676722128, 676776598, 676744718, 676737544, 676764970, 676737232, 676724638, 676764460, 676723306, 676758270, 676740494, 676735146, 676782356, 676753700, 676763448, 676755800, 676753224, 676788862, 676745852, 676769584, 676751564, 676714732,
676731252, 676776020, 676767314, 676732778, 676716554, 676757888, 676729880, 676735114
